Siroheme biosynthesis in Halorientalis pallida

Class: Porphyrin-containing compound metabolism. Proteins placed by automatic annotation (unreviewed entries).

Sub-pathway: sirohydrochlorin from precorrin-2
Step 1 of 1: precorrin-2 dehydrogenase (EC 1.3.1.76). Genes: EAF64_03315 (A0A498L7G3)
  precorrin-2 + NAD(+) = sirohydrochlorin + NADH + 2 H(+) [RHEA:15613]
